MapMan bin: Cell cycle organisation > mitosis and meiosis > meiotic recombination > meiotic crossover > class I interference-sensitive crossover pathway > double Holliday junction resolving protein (MLH3)
Species: Elaeis guineensis
Database: MapMan bin assignment (PLAZA 5.0)
Identifier: 13.3.5.5.1.6
Parent bin: Cell cycle organisation > mitosis and meiosis > meiotic recombination > meiotic crossover > class I interference-sensitive crossover pathway

Genes assigned to this bin (2):
- p5.00_sc00014_p0202
- p5.00_sc00014_p0211
